Organism: Nocardiopsis algeriensis. Proteins placed by automatic annotation (unreviewed entries).

Member: coproporphyrinogen III oxidase (coproporphyrin-forming) (EC 1.3.3.15). Genes: FHS13_001572 (A0A841ILU1)
  coproporphyrinogen III + 3 O2 = coproporphyrin III + 3 H2O2 [RHEA:43436]
Member: coproporphyrin ferrochelatase (EC 4.99.1.9). Genes: cpfC (FHS13_001620, A0A841ITU3)
  Fe-coproporphyrin III + 2 H(+) = coproporphyrin III + Fe(2+) [RHEA:49572]

Pathway: protoheme biosynthesis (porphyrin-containing compound metabolism) in Nocardiopsis algeriensis.
